Organism: Candidatus Protofrankia datiscae. Proteins placed by automatic annotation (unreviewed entries).

Sub-pathway: phenylpyruvate from prephenate
Step 1 of 1: prephenate dehydratase (EC 4.2.1.51). Genes: pheA (FsymDg_0229, F8B2S6)
  prephenate + H(+) = 3-phenylpyruvate + CO2 + H2O [RHEA:21648]

Pathway: L-phenylalanine biosynthesis (amino-acid biosynthesis) in Candidatus Protofrankia datiscae.
